AGORA2 Eubacterium rectale ATCC 33656: Fatty acid oxidation
Organism: Eubacterium rectale ATCC 33656
8 reactions and 4 genes.

- Acetyl-CoA + Butanoyl-CoA <-> 3-Oxohexanoyl-CoA + CoA in the cytosol. acetyl-CoA C-acyltransferase (butanoyl-CoA) (r) (EC 2.3.1.16), encoded by 515619.16.peg.667 or 515619.16.peg.667.
- Acetyl-CoA + Hexanoyl-CoA (n-C6:0CoA) <-> 3-Oxooctanoyl-CoA + CoA in the cytosol. acetyl-CoA C-acyltransferase (hexanoyl-CoA) (r) (EC 2.3.1.16), encoded by 515619.16.peg.667.
- Acetyl-CoA + Octanoyl-CoA (n-C8:0CoA) <-> 3-Oxodecanoyl-CoA + CoA in the cytosol. acetyl-CoA C-acyltransferase (octanoyl-CoA) (r) (EC 2.3.1.16), encoded by 515619.16.peg.667.
- Acetyl-CoA + Decanoyl-CoA (n-C10:0CoA) <-> 3-Oxododecanoyl-CoA + CoA in the cytosol. acetyl-CoA C-acyltransferase (decanoyl-CoA) (r) (EC 2.3.1.16), encoded by 515619.16.peg.667.
- Acetyl-CoA + Dodecanoyl-CoA (n-C12:0CoA) <-> 3-Oxotetradecanoyl-CoA + CoA in the cytosol. acetyl-CoA C-acyltransferase (dodecanoyl-CoA) (r) (EC 2.3.1.16), encoded by 515619.16.peg.667.
- Acetyl-CoA + Tetradecanoyl-CoA (n-C14:0CoA) <-> 3-oxopalmitoyl-CoA(4-) + CoA in the cytosol. acetyl-CoA C-acyltransferase (tetradecanoyl-CoA) (r) (EC 2.3.1.16), encoded by 515619.16.peg.667.
- acyl carrier protein + Acetyl-CoA <-> Acetyl-ACP + CoA in the cytosol. Acetyl Coenzyme A Acp Transacylase (EC 2.3.1.38), encoded by 515619.16.peg.2861 and 515619.16.peg.2864.
- acyl carrier protein + Malonyl-CoA <-> CoA + Malonyl-[acyl-carrier protein] in the cytosol. Malonyl Coenzyme A-Acp Transacylase (EC 2.3.1.85), encoded by 515619.16.peg.2866.

Genes: 515619.16.peg.667, 515619.16.peg.2861, 515619.16.peg.2864, 515619.16.peg.2866